Pentose and glucuronate interconversions - Ilumatobacter coccineus
KEGG pathway aym00040
Organism: Ilumatobacter coccineus (Prokaryotes > Bacteria > Actinomycetota > Ilumatobacter)
The steps and any description are KEGG's general ones. This genome's genes are matched to them by orthology.
Only part of this genome's gene assignments is listed here.
Class: Metabolism > Carbohydrate metabolism

## Reactions
  UDP-glucose <=> UDP-glucuronate. UDP-glucose + H2O + 2 NAD+ <=> UDP-glucuronate + 2 NADH + 2 H+ (R00286, EC 1.1.1.22). Catalysed by UDPglucose 6-dehydrogenase: ugd (YM304_22050), ugd (YM304_30190).
  beta-D-Glucuronoside => D-Glucuronate. H2O + beta-D-Glucuronoside <=> D-Glucuronate + Alcohol (R01478, EC 3.2.1.31). Catalysed by beta-glucuronidase: YM304_25780.
  D-Glucose 1-phosphate => UDP-glucose. UTP + D-Glucose 1-phosphate <=> Diphosphate + UDP-glucose (R00289, EC 2.7.7.9). Catalysed by UTP--glucose-1-phosphate uridylyltransferase: galU (YM304_11010).
  D-Ribulose 5-phosphate <=> D-Xylulose 5-phosphate (R01529, EC 5.1.3.1). Catalysed by ribulose-phosphate 3-epimerase: rpe (YM304_23000).
  D-Ribulose <=> D-Ribulose 5-phosphate. ATP + D-Ribulose <=> ADP + D-Ribulose 5-phosphate (R01526, EC 2.7.1.16). Catalysed by L-ribulokinase: araB (YM304_40190).
  L-Ribulose <=> L-Ribulose 5-phosphate. ATP + L-Ribulose <=> ADP + L-Ribulose 5-phosphate (R02439, EC 2.7.1.16). Catalysed by L-ribulokinase: araB.
  L-Ribulose 5-phosphate <=> D-Xylulose 5-phosphate (R05850, EC 5.1.3.4). Catalysed by L-ribulose-5-phosphate 4-epimerase: araD (YM304_40170).
